LLGL1: predicted functional interactions
Reactome functional interaction network. Organism: Homo sapiens.

- LLGL1 has a predicted functional interaction (classifier score) with LLGL2 (0.91), MYH10 (0.96), PARD6A (0.91), PARD6B (0.95), PARD6G (0.91), PRKCI (0.98), PRKCZ (0.95), RAB11A (0.89), RHOQ (0.89), STX3 (0.89), STX4 (0.89).